Target: A6IIU8
Organism: Rattus norvegicus (translated from human by orthology)
Evidence: text mining, prediction, high-throughput screens or automatic expansion of pathway diagrams; not curated as such by hand
Identifier: A6IIU8

Text-mined or predicted regulation:
1. Transcription factors without a cited paper, each regulates transcription of A6IIU8: A0A8I5ZMQ8, Spi1 [PAZAR, DoRothEA confidence D]; A0A8I6ASJ8, E2f4, Nfya, Nfyb [ENCODE-proximal]